Pyridoxine 5'-phosphate biosynthesis in Sulfitobacter sabulilitoris

Class: Cofactor biosynthesis. Proteins placed by automatic annotation (unreviewed entries).

Sub-pathway: pyridoxine 5'-phosphate from D-erythrose 4-phosphate
Step 4 of 5: 4-hydroxythreonine-4-phosphate dehydrogenase (EC 1.1.1.262). Genes: pdxA (FDT80_04240, A0A5S3PKL5)
  4-(phosphooxy)-L-threonine + NAD(+) = 3-amino-2-oxopropyl phosphate + CO2 + NADH [RHEA:32275]
Step 5 of 5: pyridoxine 5'-phosphate synthase (EC 2.6.99.2). Genes: pdxJ (FDT80_12105, A0A5S3PFY0)
  3-amino-2-oxopropyl phosphate + 1-deoxy-D-xylulose 5-phosphate = pyridoxine 5'-phosphate + phosphate + 2 H2O + H(+) [RHEA:15265]
